# Tp6g14260 targets

Organism: Thellungiella parvula
Source: PlantRegMap
Method: promoter motif matches that lie in conserved elements or pass the FunTFBS conservation filter

Targets with a functional binding site (FunTFBS) (41):
Tp1g01340, Tp1g03050, Tp1g06520, Tp1g16450, Tp1g17730, Tp1g22380, Tp1g34850, Tp1g38270, Tp1g39780, Tp3g00060, Tp3g01740, Tp3g10430, Tp3g23010, Tp4g00780, Tp4g25010, Tp4g26240, Tp4g27890, Tp5g02110, Tp5g02310, Tp5g04810, Tp5g07390, Tp5g07630, Tp5g13750, Tp5g14500, Tp5g26600,
Tp6g01350, Tp6g21510, Tp6g28120, Tp6g28380, Tp6g30560, Tp6g38690, Tp6g41030, Tp7g07410, Tp7g09010, Tp7g11520, Tp7g17070, Tp7g17660, Tp7g17820, Tp7g20280, Tp7g25690, Tp7g27950

Targets with a motif in a conserved element (156):
Tp6g33950, Tp1g12120, Tp1g15000, Tp3g30660, Tp3g02720, Tp6g25360, Tp3g02110, Tp6g34090, Tp1g27910, Tp7g25370, Tp2g26500, Tp1g04680, Tp1g15980, Tp6g40520, Tp5g07550, Tp5g30760, Tp3g06840, Tp1g41460, Tp6g34990, Tp6g29960, Tp5g00150, Tp5g02510, Tp7g22440, Tp4g13390, Tp7g33700,
Tp6g35640, Tp3g32240, Tp4g17690, Tp5g09920, Tp5g26790, Tp6g23520, Tp1g14810, Tp3g00410, Tp7g00390, Tp4g15110, Tp5g34090, Tp1g25790, Tp1g36310, Tp1g39230, Tp7g25610, Tp4g29800, Tp5g15650, Tp3g02710, Tp7g37450, Tp3g24070, Tp6g24710, Tp7g29750, Tp4g20300, Tp1g15490, Tp3g03710,
Tp4g21490, Tp5g29490, Tp5g25060, Tp3g11900, Tp3g17680, Tp5g12980, Tp7g19210, Tp3g21780, Tp1g16910, Tp3g17670, Tp2g13940, Tp6g17690, Tp5g31290, Tp5g24190, Tp1g07460, Tp6g33940, Tp6g38180, Tp6g19030, Tp6g31970, Tp4g29780, Tp1g07360, Tp6g17980, Tp6g35140, Tp3g15750, Tp2g27800,
Tp2g15820, Tp4g23820, Tp3g03310, Tp4g18370, Tp6g25330, Tp1g40080, Tp5g12190, Tp4g22830, Tp1g28240, Tp6g26110, Tp2g27440, Tp5g35930, Tp3g15510, Tp7g22480, Tp1g11030, Tp2g04840, Tp7g06570, Tp2g21410, Tp1g36630, Tp6g40620, Tp4g14830, Tp4g15910, Tp5g04320, Tp1g26320, Tp7g22490,
Tp1g41050, Tp2g12680, Tp2g24410, Tp5g02340, Tp6g31750, Tp1g21690, Tp3g32990, Tp7g31350, Tp2g15800, Tp7g28210, Tp6g25820, Tp1g41480, Tp6g08030, Tp3g02610, Tp6g17700, Tp6g19600, Tp5g21050, Tp7g16100, Tp2g05010, Tp7g30820, Tp1g27200, Tp1g03920, Tp2g23050, Tp7g37460, Tp6g39170,
Tp2g16080, Tp1g19140, Tp3g06850, Tp1g35310, Tp6g35720, Tp7g35880, Tp7g30200, Tp1g01710, Tp4g22610, Tp3g06300, Tp2g19590, Tp7g12200, Tp6g28210, Tp3g20780, Tp6g17990, Tp2g02510, Tp5g00030, Tp5g33780, Tp3g19170, Tp5g08470, Tp5g29310, Tp6g31350, Tp4g15890, Tp1g00020, Tp1g04260,
Tp5g10260, Tp2g30620, Tp4g21070, Tp7g31220, Tp6g02410, Tp4g26140
